Beta-alanine biosynthesis I

Organism: Juglans regia
Source: Plant Reactome R-JRE-1119567; GO: beta-alanine biosynthetic process (GO:0019483)

Inferred computationally, by protein orthology, from the curated rice pathway; names of forms and residue numbers follow that pathway's proteins.

Parent pathway: Amino acid biosynthesis

Steps, following the curated links (steps without a link are placed after those that make their inputs):

Step 1: Conversion of spermidine to spermine
Reaction: SPM + H2O2 + 3-aminopropionaldehyde -> O2 + SPN + H2O
Compartment: cytosol
Catalyst: Homologues of PAO1 [plasma membrane], spermine oxidase activity (EC 1.5.3.16)
Where:
  SPM = spermidine(3+)
  3-aminopropionaldehyde = 3-aminopropanal
  SPN = spermine(4+)
  Homologues of PAO1 = any of LOC108997833, LOC109009595

Step 2: Conversion of spermine to spermidine
Reaction: SPN + O2 + H2O -> SPM + H2O2 + 3-aminopropionaldehyde
Compartment: cytosol
Catalyst: Jr05_00480 [plasma membrane], spermine oxidase activity (EC 1.5.3.16)

Step 3: Conversion of spermidine to 1,3-diaminopropane
Reaction: H2O + hydrogen acceptor + SPM -> hydrogen donor + 4-aminobutanal + 1,3-diaminopropane
Compartment: cytosol
Catalyst: Jr05_00480 [plasma membrane], obsolete spermidine oxidase (propane-1,3-diamine-forming) activity (EC 1.5.3.14)
Where:
  1,3-diaminopropane = trimethylenediamine
Followed by: step 4

Step 4: Conversion of 1,3-diaminopropane to 3-aminopropionaldehyde
Reaction: 1,3-diaminopropane + H2O + O2 -> 3-aminopropionaldehyde + NH3 + H2O2
Compartment: cytosol
Catalyst: Amine oxidase, primary methylamine oxidase activity (EC 1.4.3.21)
Where:
  Amine oxidase = any of LOC109005850, LOC108989738
Followed by: step 5

Step 5: Conversion of 3-aminopropionaldehyde to beta-alanine
Reaction: 3-aminopropionaldehyde + NAD(P)+ + H2O -> b-Ala + NAD(P)H
Compartment: cytosol
Catalyst: Homologues of Aldehyde dehydrogenase, aldehyde dehydrogenase (NAD+) activity (EC 1.2.1.3)
Where:
  NAD(P)+ = any of NAD+, NADP+
  b-Ala = beta-alanine zwitterion
  NAD(P)H = any of NADH, NADPH
  Homologues of Aldehyde dehydrogenase = any of Jr01_25160, Jr01_25150

Participating genes (7): Jr01_25150, Jr01_25160, Jr05_00480, LOC108989738, LOC108997833, LOC109005850, LOC109009595